Organism: Paenibacillus uliginis N3/975. Proteins placed by automatic annotation (unreviewed entries).

Sub-pathway: glycine from L-serine
Step 1 of 1: glycine hydroxymethyltransferase (EC 2.1.2.1). Genes: glyA (SAMN05661091_0298, A0A1X7GAM1), glyA (SAMN05661091_1758, A0A1X7H547)
  (6R)-5,10-methylene-5,6,7,8-tetrahydrofolate + glycine + H2O = (6S)-5,6,7,8-tetrahydrofolate + L-serine [RHEA:15481]

Pathway: glycine biosynthesis (amino-acid biosynthesis) in Paenibacillus uliginis N3/975.
